Nucleotide Salvage Pathway in Vibrio natriegens NBRC 15636 = ATCC 14048 = DSM 759
Subsystem of model_violacein_o2 (27410/group-assignment-2021-group_1_vibrio_natriegens_2021), a genome-scale metabolic model of Vibrio natriegens NBRC 15636 = ATCC 14048 = DSM 759. It holds 131 reactions and 81 genes.
The model file names no subsystems; reactions are grouped by the subsystem or pathway that their identifiers have in BiGG, VMH, KEGG or MetaCyc, so a group may be only a fragment of its pathway.

- 2',3'-Cyclic UMP + H2O => 3'-UMP + H+ in the periplasm. 2',3'-cyclic-nucleotide phosphodiesterase (UMP) (periplasm) (EC 3.1.4.16), encoded by WP_020335810.1.
- 3'-UMP + H2O => Phosphate + Uridine in the periplasm. 3'-nucleotidase (UMP) (periplasm) (EC 3.1.3.6), encoded by WP_020335810.1.
- 2',3'-Cyclic CMP + H2O => 3'-cmp + H+ in the periplasm. 2',3'-cyclic-nucleotide phosphodiesterase (CMP) (periplasm) (EC 3.1.4.16), encoded by WP_020335810.1.
- 3'-cmp + H2O => Cytidine + Phosphate in the periplasm. 3'-nucleotidase (CMP) (periplasm) (EC 3.1.3.6), encoded by WP_020335810.1.
- 2',3'-Cyclic AMP + H2O => 3'-AMP + H+ in the periplasm. 2',3'-cyclic-nucleotide phosphodiesterase (AMP) (periplasm) (EC 3.1.4.16), encoded by WP_020335810.1.
- 3'-AMP + H2O => Adenosine + Phosphate in the periplasm. 3'-nucleotidase (AMP) (periplasm) (EC 3.1.3.6), encoded by WP_020335810.1.
- 2',3'-Cyclic GMP + H2O => 3'-GMP + H+ in the periplasm. 2',3'-cyclic-nucleotide phosphodiesterase (GMP) (periplasm) (EC 3.1.4.16), encoded by WP_020335810.1.
- 3'-GMP + H2O => Guanosine + Phosphate in the periplasm. 3'-nucleotidase (GMP) (periplasm) (EC 3.1.3.6), encoded by WP_020335810.1.
- AMP + ATP <=> 2 ADP in the cytosol. Adenylate kinase (EC 2.7.4.3), encoded by WP_014231127.1.
- AMP + GTP <=> ADP + GDP in the cytosol. Adentylate kinase (GTP) (EC 2.7.4.4), encoded by WP_014231127.1.
- ATP => CAMP + Diphosphate in the cytosol. Adenylate cyclase (EC 4.6.1.1), encoded by WP_020334064.1.
- CAMP + H2O => AMP + H+ in the cytosol. 3',5'-cyclic-nucleotide phosphodiesterase (EC 3.1.4.53), encoded by WP_014230774.1 or WP_020334897.1 or WP_020335263.1.
- 2 ATP + H+ => P1,P4-Bis(5'-adenosyl) tetraphosphate + Diphosphate in the cytosol. Ap4A synthetase (EC 2.7.7), encoded by WP_014230850.1.
- P1,P4-Bis(5'-adenosyl) tetraphosphate + H2O => 2 ADP + 2 H+ in the cytosol. Ap4A hydrolase (EC 3.6.1.41), encoded by WP_014230715.1.
- ATP + H+ + H2O => ITP + Ammonium in the cytosol. ATP amine hydrolysis (spontaneous) (EC 3.5.4.18), spontaneous (no gene).
- AMP + ITP <=> ADP + IDP in the cytosol. Adentylate kinase (ITP), encoded by WP_014231127.1.
- H2O + ITP => H+ + IDP + Phosphate in the cytosol. Nucleoside-triphosphatase (ITP) (EC 3.6.1.5), encoded by WP_014230885.1 or WP_020336189.1.
- H2O + ITP => H+ + IMP + Diphosphate in the cytosol. Nucleoside triphosphate pyrophosphorylase (itp) (EC 3.6.1.8), encoded by WP_014233038.1.
- H2O + IMP => Inosine + Phosphate in the cytosol. 5'-nucleotidase (IMP) (EC 3.1.3.5), encoded by WP_024372917.1 or WP_024372975.1 or WP_168165656.1.
- ATP + Inosine => ADP + H+ + IMP in the cytosol. Insosine kinase (EC 2.7.1.73), encoded by WP_014231481.1.
- Inosine + Phosphate <=> Hypoxanthine + Alpha-D-Ribose 1-phosphate in the cytosol. Purine-nucleoside phosphorylase (Inosine) (EC 2.4.2.15), encoded by WP_014232864.1.
- H2O + Hypoxanthine + NAD+ => H+ + NADH + Xanthine in the cytosol. Hypoxanthine dehydrogenase (EC 1.17.1.4), encoded by WP_020334084.1 and WP_020334085.1.
- Phosphate + Xanthosine <=> Alpha-D-Ribose 1-phosphate + Xanthine in the cytosol. Purine-nucleoside phosphorylase (Xanthosine) (EC 2.4.2.1), encoded by WP_014232864.1.
- Adenosine + Phosphate <=> Adenine + Alpha-D-Ribose 1-phosphate in the cytosol. Purine-nucleoside phosphorylase (Adenosine) (EC 2.4.2.1), encoded by WP_014232864.1.
- Adenine + H+ + H2O => Hypoxanthine + Ammonium in the cytosol. Adenine deaminase (EC 3.5.4.2), encoded by WP_020336400.1.
- Hypoxanthine + 5-Phospho-alpha-D-ribose 1-diphosphate => IMP + Diphosphate in the cytosol. Hypoxanthine phosphoribosyltransferase (Hypoxanthine) (EC 2.4.2.8), encoded by WP_014231003.1 or WP_014232942.1.
- Deoxyinosine + Phosphate <=> 2-Deoxy-D-ribose 1-phosphate + Hypoxanthine in the cytosol. Purine-nucleoside phosphorylase (Deoxyinosine) (EC 2.4.2.4), encoded by WP_014232864.1.
- Deoxyuridine + Phosphate <=> 2-Deoxy-D-ribose 1-phosphate + Uracil in the cytosol. Deoxyuridine phosphorylase (EC 2.4.2.4), encoded by WP_014232864.1 or WP_020334469.1.
- Deoxyadenosine + Phosphate <=> 2-Deoxy-D-ribose 1-phosphate + Adenine in the cytosol. Purine-nucleoside phosphorylase (Deoxyadenosine) (EC 2.4.2.1), encoded by WP_014232864.1.
- Deoxyguanosine + Phosphate <=> 2-Deoxy-D-ribose 1-phosphate + Guanine in the cytosol. Purine-nucleoside phosphorylase (Deoxyguanosine) (EC 2.4.2.4), encoded by WP_014232864.1.
- Phosphate + Thymidine <=> 2-Deoxy-D-ribose 1-phosphate + Thymine in the cytosol. Thymidine phosphorylase (EC 2.4.2.4), encoded by WP_020334469.1.
- Guanine + H+ + H2O => Ammonium + Xanthine in the cytosol. Guanine deaminase (EC 3.5.4.3), encoded by WP_020333741.1 or WP_024372893.1.
- H2O + NAD+ + Xanthine => H+ + NADH + Urate in the cytosol. Xanthine dehydrogenase (EC 1.17.1.4), encoded by WP_020334084.1 and WP_020334085.1.
- 5-Phospho-alpha-D-ribose 1-diphosphate + Xanthine => Diphosphate + Xanthosine 5'-phosphate in the cytosol. Xanthine phosphoribosyltransferase (EC 2.4.2.8), encoded by WP_014231003.1.
- H2O + Xanthosine 5'-phosphate => Phosphate + Xanthosine in the cytosol. 5'-nucleotidase (XMP) (EC 3.1.3.5), encoded by WP_020334911.1 or WP_024372917.1 or WP_024372975.1 or WP_168165656.1.
- Guanine + 5-Phospho-alpha-D-ribose 1-diphosphate => GMP + Diphosphate in the cytosol. Guanine phosphoribosyltransferase (EC 2.4.2.8), encoded by WP_014231003.1 or WP_014232942.1.
- ATP + GMP <=> ADP + GDP in the cytosol. Guanylate kinase (GMP:ATP) (EC 2.7.4.8), encoded by WP_014230561.1 or WP_020334472.1.
- GMP + H2O => Guanosine + Phosphate in the cytosol. 5'-nucleotidase (GMP) (EC 3.1.3.5), encoded by WP_020334911.1 or WP_024372917.1 or WP_024372975.1 or WP_168165656.1.
- ATP + Guanosine => ADP + GMP + H+ in the cytosol. Guanosine kinase (EC 2.7.1.73), encoded by WP_014231481.1.
- Guanosine + Phosphate <=> Guanine + Alpha-D-Ribose 1-phosphate in the cytosol. Purine-nucleoside phosphorylase (Guanosine) (EC 2.4.2.15), encoded by WP_014232864.1.
- Phosphate + Uridine <=> Alpha-D-Ribose 1-phosphate + Uracil in the cytosol. Pyrimidine-nucleoside phosphorylase (uracil) (EC 2.4.2.3), encoded by WP_014231269.1.
- 5-Phospho-alpha-D-ribose 1-diphosphate + Uracil => Diphosphate + UMP in the cytosol. Uracil phosphoribosyltransferase (EC 2.4.2.9), encoded by WP_014232731.1.
- H2O + UMP => Phosphate + Uridine in the cytosol. 5'-nucleotidase (UMP) (EC 3.1.3.5), encoded by WP_020334357.1 or WP_020334911.1 or WP_024372917.1 or WP_024372975.1 or WP_168165656.1.
- GTP + Uridine => GDP + H+ + UMP in the cytosol. Uridine kinase (GTP:Uridine) (EC 2.7.1.48), encoded by WP_014232504.1.
- ATP + UMP <=> ADP + UDP in the cytosol. UMP kinase (EC 2.7.4.4), encoded by WP_005494271.1 or WP_014232468.1.
- Adenine + 5-Phospho-alpha-D-ribose 1-diphosphate => AMP + Diphosphate in the cytosol. Adenine phosphoribosyltransferase (EC 2.4.2.8), encoded by WP_020334560.1.
- Cytosine + H+ + H2O => Ammonium + Uracil in the cytosol. Cytosine deaminase (EC 3.5.4.1), encoded by WP_020334355.1.
- ATP + CMP <=> ADP + CDP in the cytosol. Cytidylate kinase (CMP) (EC 2.7.4.25), encoded by WP_014232468.1.
- ATP + CDP <=> ADP + CTP in the cytosol. Nucleoside-diphosphate kinase (ATP:CDP) (EC 2.7.4.6), encoded by WP_014230937.1 or WP_014231127.1.
- CTP + H2O => CDP + H+ + Phosphate in the cytosol. Nucleoside-triphosphatase (CTP) (EC 3.6.1.5), encoded by WP_020336189.1.
- CDP + Reduced thioredoxin => DCDP + H2O + Oxidized thioredoxin in the cytosol. Ribonucleoside-diphosphate reductase (CDP) (EC 1.17.4.1), encoded by WP_014233348.1 or WP_020334841.1 or (WP_020335551.1 and WP_020335552.1) or (WP_014233348.1 and WP_020335551.1 and WP_020335552.1) or (WP_020334841.1 and WP_020335551.1 and WP_020335552.1).
- ATP + DCMP <=> ADP + DCDP in the cytosol. Cytidylate kinase (dCMP) (EC 2.7.4.25), encoded by WP_014232468.1.
- ATP + DCDP <=> ADP + DCTP in the cytosol. Nucleoside-diphosphate kinase (ATP:dCDP) (EC 2.7.4.6), encoded by WP_014230937.1 or WP_014231127.1.
- DCTP + H+ + H2O => DUTP + Ammonium in the cytosol. DCTP deaminase (EC 3.5.4.13), encoded by WP_014233800.1.
- ATP + DUDP <=> ADP + DUTP in the cytosol. Nucleoside-diphosphate kinase (ATP:dUDP) (EC 2.7.4.6), encoded by WP_014230937.1 or WP_014231127.1.
- DCTP + H2O => DCMP + H+ + Diphosphate in the cytosol. Nucleoside triphosphate pyrophosphorylase (dctp) (EC 3.6.1.65), encoded by WP_020333972.1 or WP_020334729.1.
- DCMP + H2O => Deoxycytidine + Phosphate in the cytosol. 5'-nucleotidase (dCMP) (EC 3.1.3.89), encoded by WP_014231229.1 or WP_020334911.1 or WP_024372917.1 or WP_024372975.1 or WP_168165656.1.
- Deoxycytidine + H+ + H2O => Deoxyuridine + Ammonium in the cytosol. Deoxycytidine deaminase (EC 3.5.4.5), encoded by WP_020333043.1.
- ATP + Deoxyuridine => ADP + DUMP + H+ in the cytosol. Deoxyuridine kinase (ATP:Deoxyuridine) (EC 2.7.1.21), encoded by WP_014231499.1.
- DUMP + H2O => Deoxyuridine + Phosphate in the cytosol. 5'-nucleotidase (dUMP) (EC 3.1.3.89), encoded by WP_014231229.1 or WP_020334357.1 or WP_020334911.1 or WP_024372917.1 or WP_024372975.1 or WP_168165656.1.
- DUMP + 5,10-Methylenetetrahydrofolate => 7,8-Dihydrofolate + DTMP in the cytosol. Thymidylate synthase (EC 2.1.1.45), encoded by WP_014234592.1 or WP_020335923.1.
- ATP + DTMP <=> ADP + DTDP in the cytosol. DTMP kinase (EC 2.7.4.9), encoded by WP_024372811.1.
- ATP + DTDP <=> ADP + DTTP in the cytosol. Nucleoside-diphosphate kinase (ATP:dTDP) (EC 2.7.4.6), encoded by WP_014230937.1 or WP_014231127.1.
- DTTP + H2O => DTMP + H+ + Diphosphate in the cytosol. Nucleoside triphosphate pyrophosphorylase (dttp) (EC 3.6.1.19), encoded by WP_020333972.1.
- DTMP + H2O => Phosphate + Thymidine in the cytosol. 5'-nucleotidase (dTMP) (EC 3.1.3.89), encoded by WP_014231229.1 or WP_020334357.1 or WP_020334911.1 or WP_024372917.1 or WP_024372975.1 or WP_168165656.1.
- ATP + Thymidine => ADP + DTMP + H+ in the cytosol. Thymidine kinase (ATP:thymidine) (EC 2.7.1.21), encoded by WP_014231499.1.
- ATP + DUMP <=> ADP + DUDP in the cytosol. Uridylate kinase (dUMP) (EC 2.7.4.9), encoded by WP_005494271.1.
- CDP + Glutaredoxin (reduced) => DCDP + Glutaredoxin (oxidized) + H2O in the cytosol. Ribonucleoside-diphosphate reductase (CDP) (glutaredoxin), encoded by WP_014231567.1 or WP_014232550.1 or WP_020334288.1 or WP_020335311.1.
- CTP + H2O => CMP + H+ + Diphosphate in the cytosol. Nucleoside triphosphate pyrophosphorylase (ctp) (EC 3.6.1.8), encoded by WP_020333972.1 or WP_020334729.1.
- CTP + Reduced thioredoxin => DCTP + H2O + Oxidized thioredoxin in the cytosol. Ribonucleoside triphosphate reductase  CTP (EC 1.17.4.2), encoded by WP_020334856.1.
- CTP + Flavodoxin (reduced) - obsolete => DCTP + H2O + Flavodoxin (oxidized) - obsolete in the cytosol. Ribonucleoside-triphosphate reductase (CTP) (flavodoxin), encoded by (WP_014230845.1 and WP_020334856.1) or (WP_014231139.1 and WP_020334856.1) or (WP_014230845.1 and WP_014234970.1 and WP_020334856.1) or (WP_014231139.1 and WP_014234970.1 and WP_020334856.1) or (WP_014230845.1 and WP_014234203.1 and WP_014234970.1 and WP_020334856.1) or (WP_014231139.1 and WP_014234203.1 and WP_014234970.1 and WP_020334856.1).
- CTP + 2 Flavodoxin reduced + 2 H+ => DCTP + 2 Flavodoxin semi oxidized + H2O in the cytosol. Ribonucleoside-triphosphate reductase (CTP) (flavodoxin), encoded by (WP_014230845.1 and WP_020334856.1) or (WP_014231139.1 and WP_020334856.1) or (WP_014230845.1 and WP_014234203.1 and WP_014234970.1 and WP_020334856.1) or (WP_014231139.1 and WP_014234203.1 and WP_014234970.1 and WP_020334856.1).
- 2 GTP => 2 Diphosphate + Cyclic diguanosine monophosphate in the cytosol. Diguanylate cyclase, encoded by WP_014230554.1 or WP_014231918.1 or WP_014233254.1 or WP_020333253.1 or WP_020333442.1 or WP_020334305.1 or WP_020334867.1 or WP_020334917.1 or WP_020335186.1 or WP_020335594.1 or WP_020335658.1 or WP_020336274.1 or WP_024372778.1 or WP_024372867.1 or WP_024372937.1 or WP_029791633.1.
- GTP + H+ + H2O => Ammonium + XTP in the cytosol. GTP amine hydrolysis (spontaneous), spontaneous (no gene).
- H2O + XTP => H+ + Diphosphate + Xanthosine 5'-phosphate in the cytosol. Nucleoside triphosphate pyrophosphorylase (xtp) (EC 3.6.1.66), encoded by WP_014233038.1.
- H2O + 5-Phosphoguanylyl(3->5)guanosine => 2 GMP + H+ in the cytosol. Linear diguanylate phosphodiesterase, no gene assigned.
- H+ + Malonate semialdehyde + NADPH => 3-Hydroxypropanoate + NADP+ in the cytosol. Malonic semialdehyde reductase (EC 1.1.1.298), encoded by WP_020335010.1.
- ATP + GDP <=> ADP + GTP in the cytosol. Nucleoside-diphosphate kinase (ATP:GDP) (EC 2.7.4.6), encoded by WP_014230937.1 or WP_014231127.1.
- ATP + UDP <=> ADP + UTP in the cytosol. Nucleoside-diphosphate kinase (ATP:UDP) (EC 2.7.4.6), encoded by WP_014230937.1 or WP_014231127.1.
- H2O + UTP => H+ + Diphosphate + UMP in the cytosol. Nucleoside triphosphate pyrophosphorylase (utp) (EC 3.6.1.8), encoded by WP_020333972.1.
- Reduced thioredoxin + UTP => DUTP + H2O + Oxidized thioredoxin in the cytosol. Ribonucleoside triphosphate reductase  UTP (EC 1.17.4.2), encoded by WP_020334856.1.
- UTP + Flavodoxin (reduced) - obsolete => DUTP + H2O + Flavodoxin (oxidized) - obsolete in the cytosol. Ribonucleoside-triphosphate reductase (UTP) (flavodoxin), encoded by (WP_014230845.1 and WP_020334856.1) or (WP_014231139.1 and WP_020334856.1) or (WP_014230845.1 and WP_014234970.1 and WP_020334856.1) or (WP_014231139.1 and WP_014234970.1 and WP_020334856.1) or (WP_014230845.1 and WP_014234203.1 and WP_014234970.1 and WP_020334856.1) or (WP_014231139.1 and WP_014234203.1 and WP_014234970.1 and WP_020334856.1).
- 2 Flavodoxin reduced + 2 H+ + UTP => DUTP + 2 Flavodoxin semi oxidized + H2O in the cytosol. Ribonucleoside-triphosphate reductase (UTP) (flavodoxin), encoded by (WP_014230845.1 and WP_020334856.1) or (WP_014231139.1 and WP_020334856.1) or (WP_014230845.1 and WP_014234203.1 and WP_014234970.1 and WP_020334856.1) or (WP_014231139.1 and WP_014234203.1 and WP_014234970.1 and WP_020334856.1).
- ATP + H+ + Nicotinate D-ribonucleotide <=> Deamino-NAD+ + Diphosphate in the cytosol. Nicotinate-nucleotide adenylyltransferase (EC 2.7.7.18), encoded by WP_014234741.1.
- H2O + Xanthosine 5'-phosphate => Phosphate + Xanthosine in the periplasm. 5'-nucleotidase (XMP) (EC 3.1.3.5), encoded by WP_168165656.1.
- H2O + IMP => Inosine + Phosphate in the periplasm. 5'-nucleotidase (IMP) (EC 3.1.3.5), encoded by WP_168165656.1.
- DIMP + H2O => Deoxyinosine + Phosphate in the periplasm. 5'-nucleotidase (dIMP) (periplasm), encoded by WP_168165656.1.
- DUMP + H2O => Deoxyuridine + Phosphate in the periplasm. 5'-nucleotidase (dUMP) (EC 3.1.3.89), encoded by WP_168165656.1.
- H2O + UMP => Phosphate + Uridine in the periplasm. 5'-nucleotidase (UMP) (EC 3.1.3.5), encoded by WP_168165656.1.
- DCMP + H2O => Deoxycytidine + Phosphate in the periplasm. 5'-nucleotidase (dCMP) (EC 3.1.3.89), encoded by WP_168165656.1.
- CMP + H2O => Cytidine + Phosphate in the cytosol. 5'-nucleotidase (CMP) (EC 3.1.3.91), encoded by WP_020334911.1 or WP_024372917.1 or WP_024372975.1 or WP_168165656.1.
- Cytidine + H+ + H2O => Ammonium + Uridine in the cytosol. Cytidine deaminase (EC 3.5.4.5), encoded by WP_020333043.1.
- Cytidine + GTP => CMP + GDP + H+ in the cytosol. Cytidine kinase (GTP) (EC 2.7.1.48), encoded by WP_014232504.1.
- CMP + H2O => Cytidine + Phosphate in the periplasm. 5'-nucleotidase (CMP) (EC 3.1.3.91), encoded by WP_168165656.1.
- DTMP + H2O => Phosphate + Thymidine in the periplasm. 5'-nucleotidase (dTMP) (EC 3.1.3.89), encoded by WP_168165656.1.
- DAMP + H2O => Deoxyadenosine + Phosphate in the periplasm. 5'-nucleotidase (dAMP) (EC 3.1.3.89), encoded by WP_168165656.1.
- AMP + H2O => Adenosine + Phosphate in the cytosol. 5'-nucleotidase (AMP) (EC 3.1.3.5), encoded by WP_020334911.1 or WP_024372917.1 or WP_024372975.1 or WP_168165656.1.
- Adenosine + H+ + H2O => Inosine + Ammonium in the cytosol. Adenosine deaminase (EC 3.5.4.4), encoded by WP_020334120.1 or WP_020336291.1.
- Adenosine + ATP => ADP + AMP + H+ in the cytosol. Adenosine kinase (EC 2.7.1.74), encoded by WP_014231127.1.
- AMP + H2O => Adenosine + Phosphate in the periplasm. 5'-nucleotidase (AMP) (EC 3.1.3.5), encoded by WP_168165656.1.
- DGMP + H2O => Deoxyguanosine + Phosphate in the periplasm. 5'-nucleotidase (dGMP) (EC 3.1.3.89), encoded by WP_168165656.1.
- GMP + H2O => Guanosine + Phosphate in the periplasm. 5'-nucleotidase (GMP) (EC 3.1.3.5), encoded by WP_168165656.1.
- GTP + H2O => GDP + H+ + Phosphate in the cytosol. Nucleoside-triphosphatase (GTP) (EC 3.6.5.6), encoded by WP_020336189.1.
- GTP + H2O => GMP + H+ + Diphosphate in the cytosol. Nucleoside triphosphate pyrophosphorylase (gtp) (EC 3.6.1.8), encoded by WP_014230810.1 or WP_020333972.1.
- ATP + H2O => AMP + H+ + Diphosphate in the cytosol. Nucleoside triphosphate pyrophosphorylase (atp) (EC 3.6.1.8), encoded by WP_020333972.1.
- GTP + H2O => Guanosine + Inorganic triphosphate in the cytosol. Nucleoside triphosphate tripolyhydrolase, encoded by WP_020336148.1.
- ADP + Reduced thioredoxin => DADP + H2O + Oxidized thioredoxin in the cytosol. Ribonucleoside-diphosphate reductase (ADP) (EC 1.17.4.1), encoded by WP_014233348.1 or WP_020334841.1 or (WP_020335551.1 and WP_020335552.1) or (WP_014233348.1 and WP_020335551.1 and WP_020335552.1) or (WP_020334841.1 and WP_020335551.1 and WP_020335552.1).
- ATP + DAMP <=> ADP + DADP in the cytosol. Deoxyadenylate kinase (EC 2.7.4.3), encoded by WP_014231127.1 or WP_020335868.1.
- ATP + DADP <=> ADP + DATP in the cytosol. Nucleoside-diphosphate kinase (ATP:dADP) (EC 2.7.4.6), encoded by WP_014230937.1 or WP_014231127.1.
- DATP + H+ + H2O => DITP + Ammonium in the cytosol. DATP amine hydrolysis (spontaneous), spontaneous (no gene).
- DITP + H2O => DIMP + H+ + Diphosphate in the cytosol. Nucleoside triphosphate pyrophosphorylase (ditp) (EC 3.6.1.66), encoded by WP_014233038.1.
- DIMP + H2O => Deoxyinosine + Phosphate in the cytosol. 5'-nucleotidase (dIMP), encoded by WP_014231229.1 or WP_024372917.1.
- DATP + H2O => DAMP + H+ + Diphosphate in the cytosol. Nucleoside triphosphate pyrophosphorylase (datp) (EC 3.6.1.19), encoded by WP_020333972.1.
- DAMP + H2O => Deoxyadenosine + Phosphate in the cytosol. 5'-nucleotidase (dAMP) (EC 3.1.3.89), encoded by WP_014231229.1 or WP_020334911.1 or WP_024372917.1 or WP_024372975.1 or WP_168165656.1.
- Deoxyadenosine + H+ + H2O => Deoxyinosine + Ammonium in the cytosol. Deoxyadenosine deaminase (EC 3.5.4.4), encoded by WP_020334120.1 or WP_020336291.1.
- ADP + Glutaredoxin (reduced) => DADP + Glutaredoxin (oxidized) + H2O in the cytosol. Ribonucleoside-diphosphate reductase (ADP) (glutaredoxin), encoded by WP_014231567.1 or WP_014232550.1 or WP_020334288.1 or WP_020335311.1.
- GDP + Reduced thioredoxin => DGDP + H2O + Oxidized thioredoxin in the cytosol. Ribonucleoside-diphosphate reductase (GDP) (EC 1.17.4.1), encoded by WP_014233348.1 or WP_020334841.1 or (WP_020335551.1 and WP_020335552.1) or (WP_014233348.1 and WP_020335551.1 and WP_020335552.1) or (WP_020334841.1 and WP_020335551.1 and WP_020335552.1).
- ATP + DGMP <=> ADP + DGDP in the cytosol. Deoxyguanylate kinase (dGMP:ATP) (EC 2.7.4.8), encoded by WP_014230561.1 or WP_020334472.1.
- ATP + DGDP <=> ADP + DGTP in the cytosol. Nucleoside-diphosphate kinase (ATP:dGDP) (EC 2.7.4.6), encoded by WP_014230937.1 or WP_014231127.1.
- DGTP + H2O => DGMP + H+ + Diphosphate in the cytosol. Nucleoside triphosphate pyrophosphorylase (dgtp) (EC 3.6.1.19), encoded by WP_014230810.1 or WP_020333972.1.
- DGMP + H2O => Deoxyguanosine + Phosphate in the cytosol. 5'-nucleotidase (dGMP) (EC 3.1.3.89), encoded by WP_014231229.1 or WP_020334911.1 or WP_024372917.1 or WP_024372975.1 or WP_168165656.1.
- DGTP + H2O => Deoxyguanosine + Inorganic triphosphate in the cytosol. Nucleoside triphosphate tripolyhydrolase (EC 3.1.5.1), encoded by WP_020336148.1.
- GDP + Glutaredoxin (reduced) => DGDP + Glutaredoxin (oxidized) + H2O in the cytosol. Ribonucleoside-diphosphate reductase (GDP) (glutaredoxin), encoded by WP_014231567.1 or WP_014232550.1 or WP_020334288.1 or WP_020335311.1.
- Reduced thioredoxin + UDP => DUDP + H2O + Oxidized thioredoxin in the cytosol. Ribonucleoside-diphosphate reductase (UDP) (EC 1.17.4.1), encoded by WP_014233348.1 or WP_020334841.1 or (WP_020335551.1 and WP_020335552.1) or (WP_014233348.1 and WP_020335551.1 and WP_020335552.1) or (WP_020334841.1 and WP_020335551.1 and WP_020335552.1).
- Glutaredoxin (reduced) + UDP => DUDP + Glutaredoxin (oxidized) + H2O in the cytosol. Ribonucleoside-diphosphate reductase (UDP) (glutaredoxin), encoded by WP_014231567.1 or WP_014232550.1 or WP_020334288.1 or WP_020335311.1.
- ATP + Reduced thioredoxin => DATP + H2O + Oxidized thioredoxin in the cytosol. Ribonucleoside triphosphate reductase  ATP (EC 1.17.4.2), encoded by WP_020334856.1.
- ATP + Flavodoxin (reduced) - obsolete => DATP + H2O + Flavodoxin (oxidized) - obsolete in the cytosol. Ribonucleoside-triphosphate reductase (ATP) (flavodoxin), encoded by (WP_014230845.1 and WP_020334856.1) or (WP_014231139.1 and WP_020334856.1) or (WP_014230845.1 and WP_014234970.1 and WP_020334856.1) or (WP_014231139.1 and WP_014234970.1 and WP_020334856.1) or (WP_014230845.1 and WP_014234203.1 and WP_014234970.1 and WP_020334856.1) or (WP_014231139.1 and WP_014234203.1 and WP_014234970.1 and WP_020334856.1).
- ATP + 2 Flavodoxin reduced + 2 H+ => DATP + 2 Flavodoxin semi oxidized + H2O in the cytosol. Ribonucleoside-triphosphate reductase (ATP) (flavodoxin), encoded by (WP_014230845.1 and WP_020334856.1) or (WP_014231139.1 and WP_020334856.1) or (WP_014230845.1 and WP_014234203.1 and WP_014234970.1 and WP_020334856.1) or (WP_014231139.1 and WP_014234203.1 and WP_014234970.1 and WP_020334856.1).
- GTP + Reduced thioredoxin => DGTP + H2O + Oxidized thioredoxin in the cytosol. Ribonucleoside triphosphate reductase  GTP (EC 1.17.4.2), encoded by WP_020334856.1.
- GTP + Flavodoxin (reduced) - obsolete => DGTP + H2O + Flavodoxin (oxidized) - obsolete in the cytosol. Ribonucleoside-triphosphate reductase (GTP) (flavodoxin), encoded by (WP_014230845.1 and WP_020334856.1) or (WP_014231139.1 and WP_020334856.1) or (WP_014230845.1 and WP_014234970.1 and WP_020334856.1) or (WP_014231139.1 and WP_014234970.1 and WP_020334856.1) or (WP_014230845.1 and WP_014234203.1 and WP_014234970.1 and WP_020334856.1) or (WP_014231139.1 and WP_014234203.1 and WP_014234970.1 and WP_020334856.1).
- 2 Flavodoxin reduced + GTP + 2 H+ => DGTP + 2 Flavodoxin semi oxidized + H2O in the cytosol. Ribonucleoside-triphosphate reductase (GTP) (flavodoxin), encoded by (WP_014230845.1 and WP_020334856.1) or (WP_014231139.1 and WP_020334856.1) or (WP_014230845.1 and WP_014234203.1 and WP_014234970.1 and WP_020334856.1) or (WP_014231139.1 and WP_014234203.1 and WP_014234970.1 and WP_020334856.1).